One subsystem of Gut microbiome atlas model msp_1152, a genome-scale metabolic model of unclassified Sutterellaceae (metagenomic species pangenome msp_1152): 7 reactions.
The model file names no subsystems; reactions are grouped by the subsystem or pathway that their identifiers have in BiGG, VMH, KEGG or MetaCyc, so a group may be only a fragment of its pathway.

1. D-Ribose 1,5-phosphomutase, EC 5.4.2.2, 5.4.2.7
   Ribose 1-phosphate ⇌ ribose-5-phosphate  (cytosol)

2. ATP:D-ribose-5-phosphate pyrophosphotransferase, EC 2.7.6.1
   ATP + ribose-5-phosphate → AMP + PRPP  (cytosol)

3. 2-Deoxy-D-ribose-5-phosphate acetaldehyde-lyase, EC 4.1.2.4
   deoxyribose-5-phosphate ⇌ Acetaldehyde + Glyceraldehyde3-phosphate  (cytosol)

4. Sedoheptulose-7-phosphate:D-glyceraldehyde-3-phosphate, EC 2.2.1.1
   Glyceraldehyde3-phosphate + Sedoheptulose7-phosphate → ribose-5-phosphate + D-Xylulose5-phosphate  (cytosol)

5. D-Ribulose-5-phosphate 3-epimerase, EC 5.1.3.1
   D-Ribulose5-phosphate ⇌ D-Xylulose5-phosphate  (cytosol)

6. glyceraldehyde ferredoxin oxidoreductase, EC 1.2.7.5
   H2O + D-Glyceraldehyde + Oxidizedferredoxin ⇌ H+ + Glycerate + Reducedferredoxin  (cytosol)

7. glycerate kinase, EC 2.7.1.31
   ATP + Glycerate → ADP + 2-Phospho-D-glycerate  (cytosol)

Subsystem: Pentose phosphate pathway